Organism: Kitasatospora griseola. Proteins placed by automatic annotation (unreviewed entries).

Sub-pathway: L-serine from 3-phospho-D-glycerate
Step 1 of 3: phosphoglycerate dehydrogenase (EC 1.1.1.95); 2-oxoglutarate reductase (EC 1.1.1.399). Genes: TR51_34890 (A0A0D0PYT2)
  (2R)-3-phosphoglycerate + NAD(+) = 3-phosphooxypyruvate + NADH + H(+) [RHEA:12641]
  (R)-2-hydroxyglutarate + NAD(+) = 2-oxoglutarate + NADH + H(+) [RHEA:49612]
Step 2 of 3: phosphoserine transaminase (EC 2.6.1.52). Genes: serC (TR51_31730, A0A0D0PLA5)
  O-phospho-L-serine + 2-oxoglutarate = 3-phosphooxypyruvate + L-glutamate [RHEA:14329]
  4-(phosphooxy)-L-threonine + 2-oxoglutarate = (R)-3-hydroxy-2-oxo-4-phosphooxybutanoate + L-glutamate [RHEA:16573]
Step 3 of 3: phosphoserine phosphatase (EC 3.1.3.3). Genes: TR51_09895 (A0A0D0PPU7)
  O-phospho-D-serine + H2O = D-serine + phosphate [RHEA:24873]
  O-phospho-L-serine + H2O = L-serine + phosphate [RHEA:21208]

Pathway: L-serine biosynthesis (amino-acid biosynthesis) in Kitasatospora griseola.
